# Photosynthesis > photophosphorylation > photosystem I > PS-I complex > component PsaI

Organism: Punica granatum
Source: MapMan bin assignment (PLAZA 5.0)

Genes assigned to this bin (1):
- PGR111G0070

Identifier: 1.1.4.2.9
Parent bin: Photosynthesis > photophosphorylation > photosystem I > PS-I complex
